Organism: Brassica rapa
Source: MapMan bin assignment (PLAZA 5.0)

Rad54-like group (2):
BraA06t23766Z, BraA05t21881Z

SSO1653-like group (6):
BraA03t14890Z, BraA04t16237Z, BraA04t18570Z, BraA06t26005Z, BraA09t40189Z, BraA09t42158Z

Rad5/16-like group (12):
BraA01t02815Z BraA01t03123Z BraA03t10397Z BraA03t13307Z BraA05t21793Z BraA06t23527Z BraA06t27653Z BraA07t29364Z BraA08t35559Z BraA10t42638Z BraA10t42641Z BraA10t45149Z

SMARCAL1-like group (2):
BraA03t09697Z, BraA05t21018Z

MapMan bin: Chromatin organisation > nucleosome remodeling > other chromatin remodeling activities
Identifier: 12.4.8
Parent bin: Chromatin organisation > nucleosome remodeling
Child terms with annotated genes: Chromatin organisation > nucleosome remodeling > other chromatin remodeling activities > Rad54-like group (2); Chromatin organisation > nucleosome remodeling > other chromatin remodeling activities > SSO1653-like group (6); Chromatin organisation > nucleosome remodeling > other chromatin remodeling activities > Rad5/16-like group (12); Chromatin organisation > nucleosome remodeling > other chromatin remodeling activities > SMARCAL1-like group (2)
